AMP biosynthesis via salvage pathway in Falsibacillus pallidus

Class: Purine metabolism. Proteins placed by automatic annotation (unreviewed entries).

Sub-pathway: AMP from ADP
Step 1 of 1: adenylate kinase (EC 2.7.4.3). Genes: adk (DFR59_11624, A0A370G5A1)
  AMP + ATP = 2 ADP [RHEA:12973]

Sub-pathway: AMP from adenine
Step 1 of 1: adenine phosphoribosyltransferase (EC 2.4.2.7). Genes: apt (DFR59_103179, A0A370GNU0)
  AMP + diphosphate = 5-phospho-alpha-D-ribose 1-diphosphate + adenine [RHEA:16609]
